Glyoxylate and dicarboxylate metabolism - Vagococcus zengguangii
KEGG pathway vao00630
Organism: Vagococcus zengguangii (Prokaryotes > Bacteria > Bacilli > Vagococcus)
Derived from the reference map by orthology, which does not show that the pathway is active here.
Only part of this genome's gene assignments is listed here.
Class: Metabolism > Carbohydrate metabolism

Reactions
* Acetyl-CoA => Acetoacetyl-CoA. 2 Acetyl-CoA <=> CoA + Acetoacetyl-CoA (R00238, EC 2.3.1.9). Catalysed by acetyl-CoA C-acetyltransferase: FA707_00630, FA707_01600, FA707_06225.
* Glycine => L-Serine. 5,10-Methylenetetrahydrofolate + Glycine + H2O <=> Tetrahydrofolate + L-Serine (R00945, EC 2.1.2.1). Catalysed by glycine hydroxymethyltransferase: FA707_03635.
* Glycine => Ammonia. Glycine + Tetrahydrofolate + NAD+ <=> 5,10-Methylenetetrahydrofolate + Ammonia + CO2 + NADH + H+ (R01221, EC 1.4.1.27). Catalysed by dihydrolipoyl dehydrogenase: lpdA (FA707_06650), lpdA (FA707_07585).
* L-Glutamate => L-Glutamine. ATP + L-Glutamate + Ammonia <=> ADP + Orthophosphate + L-Glutamine (R00253, EC 6.3.1.2). Catalysed by glutamine synthetase: glnA (FA707_03070).
* 4-Hydroxy-2-oxoglutarate <=> Pyruvate + Glyoxylate (R00470, EC 4.1.3.42). Catalysed by 2-dehydro-3-deoxyphosphogluconate aldolase / (4S)-4-hydroxy-2-oxoglutarate aldolase: eda (FA707_00605).
